EMBL GEMs Runella slithyformis DSM 19594: Vitamins and Cofactor Biosynthesis
Organism: Runella slithyformis DSM 19594
3 reactions and 3 genes.
The model file names no subsystems; reactions are grouped by the subsystem or pathway that their identifiers have in BiGG, VMH, KEGG or MetaCyc, so a group may be only a fragment of its pathway.

reaction | equation | compartment | EC | gene rule | PMID
ACPS: Acyl Carrier Protein Synthase | CoA + H2O -> 2 H+ + Pantetheine 4'-phosphate + Adenosine 3',5'-bisphosphate | cytosol | 3.6.1.- | WP_013930870.1 | -
CPPPGOAN2: Oxygen Independent coproporphyrinogen-III oxidase | 2 S-Adenosyl-L-methionine + Coproporphyrinogen III + 2 NADPH + 2 Ferredoxin (oxidized form 4:2) -> 2 CO2 + 2 5'-Deoxyadenosine + 2 H+ + 2 L-Methionine + 2 NADP+ + Protoporphyrinogen IX + 2 Ferredoxin (reduced form 4:2) | cytosol | - | WP_013927339.1 | -
PPNCL: Phosphopantothenate-cysteine ligase | D-4'-Phosphopantothenate + CTP + L-Cysteine -> N-((R)-4-Phosphopantothenoyl)-L-cysteine + CDP + H+ + Phosphate | cytosol | 6.3.2.5 | WP_013929883.1 | -

Genes: WP_013930870.1, WP_013927339.1, WP_013929883.1